Pantothenate and CoA biosynthesis in unclassified ML615J-28 Tenericutes (metagenomic species pangenome msp_1929)
Subsystem of Gut microbiome atlas model msp_1929, a genome-scale metabolic model of unclassified ML615J-28 Tenericutes (metagenomic species pangenome msp_1929). It holds 10 reactions.
The model file names no subsystems; reactions are grouped by the subsystem or pathway that their identifiers have in BiGG, VMH, KEGG or MetaCyc, so a group may be only a fragment of its pathway.

1. 2-Acetolactate pyruvate-lyase (carboxylating), EC 2.2.1.6, 4.1.3.18
   2 Pyruvate + H+ → CO2 + ALCTT  (cytosol)

2. (R)-Pantoate:NADP+ 2-oxidoreductase, EC 1.1.1.169
   NADPH + H+ + 2-Dehydropantoate → NADP + Pantoate  (cytosol)

3. ATP:pantothenate 4'-phosphotransferase, EC 2.7.1.33, 2.7.1.34
   ATP + Pantetheine → ADP + Phosphopantetheine  (cytosol)

4. ATP:pantetheine-4'-phosphate adenylyltransferase, EC 2.7.7.3
   ATP + Phosphopantetheine ⇌ PPi + Dephospho-CoA  (cytosol)

5. ATP:dephospho-CoA 3'-phosphotransferase, EC 2.7.1.24
   ATP + Dephospho-CoA → ADP + CoA  (cytosol)

6. Dephospho-CoA nucleotidohydrolase, EC 3.6.1.9
   H2O + Dephospho-CoA → AMP + Phosphopantetheine  (cytosol)

7. ATP:pantothenate 4'-phosphotransferase, EC 2.7.1.33
   ATP + N-Pantothenoylcysteine ⇌ ADP + (R)-4'-Phosphopantothenoyl-L-cysteine  (cytosol)

8. N-[(R)-4'-Phosphopantothenoyl]-L-cysteine carboxy-lyase, EC 4.1.1.36
   H+ + (R)-4'-Phosphopantothenoyl-L-cysteine → CO2 + Phosphopantetheine  (cytosol)

9. CoA:apo-[acyl-carrier-protein] pantetheinephosphotransferase, EC 2.7.8.7
   CoA + apo-ACP → Adenosine 3-5-bisphosphate + ACP  (cytosol)

10. ATP:pantothenate 4'-phosphotransferase, EC 2.7.1.33
   ATP + PAN → ADP + 4-phosphopantothenate  (cytosol)